A KEGG organism pathway
Organism: Verticillium dahliae (Eukaryotes > Fungi > Ascomycetes > Sordariomycetes)
Genes are placed on KEGG's reference pathway by orthology. The organism may not use every step.

Interactions and regulation (reference wiring, genes placed by orthology):
- VDAG_06294 [VPS45] binds VDAG_08220 [RBSN].
- VDAG_03776 [CHMP5] binds VDAG_02171 [VPS4].
- VDAG_02171 [VPS4] binds VDAG_06225 [VTA1].
- VDAG_09167 [CHMP7]/VDAG_10135 [CHMP7] binds VDAG_00168 [CHMP4A_B].
- VDAG_00168 [CHMP4A_B] binds VDAG_07596 [PDCD6IP].
- VDAG_01640 [CHMP1] binds the complex of VDAG_02171 [VPS4] + VDAG_06225 [VTA1] and VDAG_09696 [CHMP2A].
- VDAG_05521 [HGS] binds VDAG_07440 [STAM].

Genes:
- VDAG_02610: ADP-ribosylation factor 6 [K07941]
- VDAG_09935: phosphatidylinositol-4-phosphate 5-kinase its3 [K00889; EC 2.7.1.68]
- VDAG_00503: phospholipase D2 [K01115; EC 3.1.4.4]
- VDAG_01826: phospholipase D1 [K01115; EC 3.1.4.4]
- VDAG_08074: phospholipase
- p1: phospholipase D1/2 [K01115; EC 3.1.4.4]
- VDAG_10376: clathrin heavy chain [K04646]
- VDAG_01985: AP-2 complex subunit alpha [K11824]
- VDAG_10176: AP-2 complex subunit beta [K11825]
- VDAG_07209: AP-2 complex subunit mu-1 [K11826]
- VDAG_00643: AP-2 complex subunit sigma [K11827]
- VDAG_08631: BAR domain-containing protein [K12562]
- VDAG_06262: epsin-3 [K12471]
- VDAG_07455: epsin-2 [K12471]
- VDAG_04061: UBA domain-containing protein [K12472]
- VDAG_10240: hypothetical protein [K19366]
- VDAG_00073: E3 ubiquitin-protein ligase pub1 [K10591; EC 2.3.2.26]
- VDAG_01787: hypothetical protein [K23612]
- VDAG_02600: actin [K17260]
- VDAG_07506: actin-2 [K18584]
- VDAG_03181: ARP2/3 actin-organizing complex subunit Sop2 [K05757]
- VDAG_04262: ARP2/3 complex 34 kDa subunit [K05758]
- VDAG_07636: ARP2/3 complex 21 kDa subunit [K05756]
- VDAG_10331: ARP2/3 complex 20 kDa subunit [K05755]
- VDAG_01987: Arp2/3 complex subunit [K05754]
- VDAG_01101: heat shock protein sks2 [K03283]
- VDAG_04853: chaperone protein dnaK [K03283]
- VDAG_06910: hsp70-like protein [K03283]
- VDAG_09146: heat shock cognate HSP70 protein [K03283]
- VDAG_01574: F-actin-capping protein subunit alpha [K10364]
- VDAG_04499: F-actin-capping protein subunit beta [K10365]
- VDAG_10002: vacuolar protein sorting-associated protein [K18467]
- VDAG_08794: vacuolar protein sorting-associated protein 26B-B [K18466]
- VDAG_03362: vacuolar protein sorting-associated protein [K18468]
- VDAG_10317: sorting nexin-3 [K17918]
- VDAG_02174: STAM binding protein [K11866; EC 3.4.19.12]
- VDAG_01437: GTP-binding protein YPTC5 [K07897; EC 3.6.5.2]
- VDAG_05521: vacuolar protein sorting-associated protein [K12182]
- VDAG_07440: class E vacuolar protein-sorting machinery protein hse-1 [K04705]
- VDAG_05623: ESCRT-I component [K12183]
- VDAG_01093: vacuolar protein sorting-associated protein [K12184]
- VDAG_05678: vacuolar-sorting protein SNF8 [K12188]
- VDAG_09891: vacuolar protein-sorting-associated protein [K12190]
- VDAG_01543: vacuolar protein-sorting-associated protein [K12189]
- VDAG_00908: charged multivesicular body protein [K12195]
- VDAG_00168: vacuolar-sorting protein snf7 [K12194]
- VDAG_08868: vacuolar protein-sorting-associated protein [K12193]
- VDAG_09696: DOA4-independent degradation protein [K12191]
- VDAG_09167: SNF7 family protein [K15053]
- VDAG_10135: SNF7 family protein [K15053]
- VDAG_02171: vacuolar protein sorting-associated protein [K12196]
- VDAG_06225: hypothetical protein [K12199]
- VDAG_01640: hypothetical protein [K12197]
- VDAG_03776: charged multivesicular body protein [K12198]
- VDAG_00642: hypothetical protein [K19476]
- VDAG_07596: pH-response regulator protein palA/RIM20 [K12200]
- VDAG_04647: vacuolar protein sorting-associated protein vps5 [K17917]
- VDAG_06919: GTP-binding protein rho1 [K04513]
- VDAG_06883: GTP-binding protein ypt5 [K07888]
- VDAG_08220: VAC1 protein [K12481]
- VDAG_06294: vacuolar protein sorting-associated protein [K12479]
- VDAG_01042: hypothetical protein [K17919]
- VDAG_01942: GTP-binding protein SAS1 [K07901]
- VDAG_00886: GTP-binding protein ypt3 [K07904]
- VDAG_09024: kinesin heavy chain [K10396; EC 5.6.1.3]
- VDAG_06361: cell division control protein [K04393]
- VDAG_05531: stromal membrane-associated protein [K12486]
- VDAG_04136: csx2 [K12488]
- VDAG_00346: ADP-ribosylation factor GTPase-activating protein GCS1 [K12492]
- VDAG_00589: ADP-ribosylation factor GTPase-activating protein GLO3 [K12493]
- VDAG_08166: transport protein sec71 [K18442]
- VDAG_10425: ARF guanine-nucleotide exchange factor 2 [K18443]
- VDAG_04367: ADP-ribosylation factor [K07937]

The pathway described above: Endocytosis - Verticillium dahliae
KEGG pathway vda04144
Class: Cellular Processes > Transport and catabolism
